Organism: Fusarium globosum. Proteins placed by automatic annotation (unreviewed entries).

Other members. Genes: FGLOB1_12373 (A0A8H5XQX9), FGLOB1_992 (A0A8H5YX08)

Pathway: oxidative phosphorylation (energy metabolism) in Fusarium globosum.
